Guanine degradation in Trichoderma citrinoviride

Class: Purine metabolism. Proteins placed by automatic annotation (unreviewed entries).

Sub-pathway: xanthine from guanine
Step 1 of 1: guanine deaminase (EC 3.5.4.3). Genes: BBK36DRAFT_1126991 (A0A2T4B2A5)
  guanine + H2O + H(+) = xanthine + NH4(+) [RHEA:14665]
